One subsystem of Chlorella Ohadii GEM (fayazsoleymani/c_ohadii_GEM), a genome-scale metabolic model of Chlorella ohadii: 3 reactions and 7 genes.

- TusE-S-sulfanylcysteine + Donor-H2 + ATP + tRNA-uridine34 -> TusE-L-cysteine + tRNA-2-thiouridine34 + H+ + diphosphate + Acceptor + AMP in the endoplasmicReticulum. tRNA-specific 2-thiouridylase (EC 2.8.1.13), encoded by KAI7837147.1 or KAI7843379.1.
- L-cysteine + Cysteine-Desulfurase-L-cysteine -> L-alanine + L-Cysteine-Desulfurase-persulfide in the cytoplasm. cysteine desulfurase;L-cysteine:[protein cysteine] sulfurtransferase, encoded by KAI7844863.1 or KAI7837953.1.
- Acceptor + glycine + GTP + METHYLENE-THF-GLU-N + H2O + tRNA-2-thiouridine34 -> DIHYDROFOLATE-GLU-N + Donor-H2 + GDP + tRNA-containing-5-CarbMeAminome-2-ThioU + phosphate + 2 H+ in the cytoplasm. 5-carboxymethylaminomethyluridine-tRNA synthase, encoded by KAI7840665.1 or KAI7843456.1 or KAI7843457.1.

Subsystem: tRNA-uridine 2-thiolation and selenation (bacteria)